Folate Metabolism in Marinobacter persicus IBRC M 10445
Subsystem of EMBL GEMs Marinobacter persicus IBRC M 10445, a genome-scale metabolic model of Marinobacter persicus IBRC M 10445. It holds 11 reactions and 7 genes.
The model file names no subsystems; reactions are grouped by the subsystem or pathway that their identifiers have in BiGG, VMH, KEGG or MetaCyc, so a group may be only a fragment of its pathway.

- Glycolaldehyde + H2O + Nicotinamide adenine dinucleotide → Glycolate + 2 H+ + Nicotinamide adenine dinucleotide - reduced in the cytosol. Glycolaldehyde dehydrogenase (EC 1.2.1.21), no gene assigned.
- ATP + 2 Amino 4 hydroxy 6 hydroxymethyl 7 8 dihydropteridine → AMP + H+ + 2 Amino 4 hydroxy 6 hydroxymethyl 7 8 dihydropteridine diphosphate in the cytosol. 2-amino-4-hydroxy-6-hydroxymethyldihydropteridine diphosphokinase, no gene assigned.
- 4-Aminobenzoate + 2 Amino 4 hydroxy 6 hydroxymethyl 7 8 dihydropteridine diphosphate → Dihydropteroate + Diphosphate in the cytosol. Dihydropteroate synthase (EC 2.5.1.15), encoded by WP_091701597.1.
- 5,10-Methylenetetrahydrofolate + Nicotinamide adenine dinucleotide phosphate ⇌ 5,10-Methenyltetrahydrofolate + Nicotinamide adenine dinucleotide phosphate - reduced in the cytosol. Methylenetetrahydrofolate dehydrogenase (NADP) (EC 1.5.1.5), encoded by WP_091703242.1.
- H2O + 5,10-Methenyltetrahydrofolate ⇌ 10-Formyltetrahydrofolate + H+ in the cytosol. Methenyltetrahydrofolate cyclohydrolase (EC 3.5.4.9), encoded by WP_091703242.1.
- 10-Formyltetrahydrofolate + H2O → Formate + H+ + 5,6,7,8-Tetrahydrofolate in the cytosol. Formyltetrahydrofolate deformylase (EC 3.5.1.10), encoded by WP_091705705.1.
- H2O + 5,10-Methenyltetrahydrofolate → 5-Formyltetrahydrofolate + H+ in the cytosol. Tetrahydrofolate aminomethyltransferase (EC 2.1.2.10), encoded by WP_091705978.1.
- 5-Formyltetrahydrofolate + H+ → H2O + 5,10-Methenyltetrahydrofolate in the cytosol. Aminomethyltransferase (EC 2.1.2.10), encoded by WP_091701449.1.
- 2 H+ + 5,10-Methylenetetrahydrofolate + Nicotinamide adenine dinucleotide phosphate - reduced → 5-Methyltetrahydrofolate + Nicotinamide adenine dinucleotide phosphate in the cytosol. 5 10 methylenetetrahydrofolatereductase  NADPH (EC 1.5.1.20), encoded by WP_091705095.1.
- 7,8-Dihydrofolate + Nicotinamide adenine dinucleotide phosphate ⇌ Nicotinamide adenine dinucleotide phosphate - reduced + Folate in the cytosol. Dihydrofolate reductase, encoded by WP_091704283.1.
- Nicotinamide adenine dinucleotide phosphate - reduced + Folate → 7,8-Dihydrofolate + Nicotinamide adenine dinucleotide phosphate in the cytosol. Folate reductase (EC 1.5.1.3), encoded by WP_091704283.1.

Genes: WP_091704283.1, WP_091701597.1, WP_091701449.1, WP_091705705.1, WP_091703242.1, WP_091705095.1, WP_091705978.1